DTDP-L-rhamnose biosynthesis in Martinezella jaguaris

Class: Carbohydrate biosynthesis. Proteins placed by automatic annotation (unreviewed entries).

Member: dTDP-4-dehydrorhamnose 3,5-epimerase (EC 5.1.3.13). Genes: rfbC (CCGE525_21660, A0A387FT41)
  dTDP-4-dehydro-6-deoxy-alpha-D-glucose = dTDP-4-dehydro-beta-L-rhamnose [RHEA:16969]
